L-homocysteine biosynthesis in Palleronia pelagia

Class: Amino-acid biosynthesis. Proteins placed by automatic annotation (unreviewed entries).

Sub-pathway: L-homocysteine from S-adenosyl-L-homocysteine
Step 1 of 1: adenosylhomocysteinase (EC 3.13.2.1). Genes: ahcY (SAMN04488011_103231, A0A1H8F6X4)
  S-adenosyl-L-homocysteine + H2O = L-homocysteine + adenosine [RHEA:21708]
